Organism: Fusobacterium nucleatum sub nucleatum ATCC 25586, genome GCF_003019295.1 (Fusobacteriota); 2 of 16 orthologous groups of one pathway present.

- SdhA, Succinate dehydrogenase, flavoprotein subunit (COG1053; EC 1.3.5.1): C7Y58_RS01975 (WP_147373027.1, 573 aa)
  a quinone + succinate = fumarate + a quinol
- Mdh, Malate dehydrogenase (COG0039; EC 1.1.1.37): C7Y58_RS08875 (WP_011016957.1, 318 aa)
  (S)-malate + NAD(+) = oxaloacetate + NADH + H(+)
Not found in this genome: GltA (COG0372), AcnA (COG1048), AcnB (COG1049), Icd (COG0538), IcdM (COG2838), LeuB (COG0473), SucA (COG0567), SucD (COG0074), SucC (COG0045), SdhB/FrdB (COG0479), TtdA (COG1951), FumA (COG1838), FumC (COG0114), AllD (COG2055)

Pathway or system: TCA cycle.
